Carbohydrate metabolism > starch metabolism > degradation > phosphorylation > dikinase regulator (ESV1)
Citrus clementina, MapMan bin assignment (PLAZA 5.0)

Identifier: 3.2.3.1.3
Parent bin: Carbohydrate metabolism > starch metabolism > degradation > phosphorylation

Genes assigned to this bin (1):
- LOC18040792 (uncharacterized LOC18040792)
